# Multi-process regulation > phosphatidylinositol and inositol phosphate system > biosynthesis

Organism: Anthoceros agrestis
Source: MapMan bin assignment (PLAZA 5.0)

Multi-process regulation > phosphatidylinositol and inositol phosphate system > biosynthesis > lyso-phosphatidylinositol acyltransferase (LPIAT) (1):
- AagrBONN_evm.TU.Sc2ySwM_340.499

Multi-process regulation > phosphatidylinositol and inositol phosphate system > biosynthesis > myo-inositol-1-phosphate synthase (MIPS) (1):
AagrBONN_evm.TU.Sc2ySwM_228.2834

Multi-process regulation > phosphatidylinositol and inositol phosphate system > biosynthesis > phosphatidylinositol kinase activities (7):
- AagrBONN_evm.TU.Sc2ySwM_228.2276
- AagrBONN_evm.TU.Sc2ySwM_228.2756
- AagrBONN_evm.TU.Sc2ySwM_228.633
- AagrBONN_evm.TU.Sc2ySwM_228.921
- AagrBONN_evm.TU.Sc2ySwM_344.1888
- AagrBONN_evm.TU.Sc2ySwM_362.2369
- AagrBONN_evm.TU.Sc2ySwM_368.564

Multi-process regulation > phosphatidylinositol and inositol phosphate system > biosynthesis > inositol phosphate kinase activities (5):
AagrBONN_evm.TU.Sc2ySwM_117.3168, AagrBONN_evm.TU.Sc2ySwM_117.3169, AagrBONN_evm.TU.Sc2ySwM_228.2392, AagrBONN_evm.TU.Sc2ySwM_362.1591, AagrBONN_evm.TU.Sc2ySwM_362.197

Identifier: 27.5.1
Parent bin: Multi-process regulation > phosphatidylinositol and inositol phosphate system
Child terms with annotated genes: Multi-process regulation > phosphatidylinositol and inositol phosphate system > biosynthesis > lyso-phosphatidylinositol acyltransferase (LPIAT) (1); Multi-process regulation > phosphatidylinositol and inositol phosphate system > biosynthesis > myo-inositol-1-phosphate synthase (MIPS) (1); Multi-process regulation > phosphatidylinositol and inositol phosphate system > biosynthesis > phosphatidylinositol kinase activities (7); Multi-process regulation > phosphatidylinositol and inositol phosphate system > biosynthesis > inositol phosphate kinase activities (5)
